Purine nucleoside salvage in Calyptomena viridis

Class: Purine metabolism. Proteins placed by automatic annotation (unreviewed entries).

Member: purine-nucleoside phosphorylase (EC 2.4.2.1). Genes: Pnp_1 (CALVIR_R07725, A0A851CV58)
  guanosine + phosphate = alpha-D-ribose 1-phosphate + guanine [RHEA:13233]
  inosine + phosphate = alpha-D-ribose 1-phosphate + hypoxanthine [RHEA:27646]
  2'-deoxyinosine + phosphate = 2-deoxy-alpha-D-ribose 1-phosphate + hypoxanthine [RHEA:27750]
  2'-deoxyguanosine + phosphate = 2-deoxy-alpha-D-ribose 1-phosphate + guanine [RHEA:27738]
Member: purine-nucleoside phosphorylase (EC 2.4.2.1). Genes: Pnp_0 (CALVIR_R14445, A0A851CX85)
  inosine + phosphate = alpha-D-ribose 1-phosphate + hypoxanthine [RHEA:27646]
  guanosine + phosphate = alpha-D-ribose 1-phosphate + guanine [RHEA:13233]
  2'-deoxyguanosine + phosphate = 2-deoxy-alpha-D-ribose 1-phosphate + guanine [RHEA:27738]
  2'-deoxyinosine + phosphate = 2-deoxy-alpha-D-ribose 1-phosphate + hypoxanthine [RHEA:27750]
